Pathway: Mannose type O-glycan biosynthesis - Thermobifida fusca
KEGG pathway tfu00515
Organism: Thermobifida fusca (Prokaryotes > Bacteria > Actinomycetota > Thermobifida)
Projected from a reference pathway through KEGG orthologs, so not all of it need apply to this organism.
Class: Metabolism > Glycan biosynthesis and metabolism

Biosynthesis of mammalian O-mannosyl glycans is initiated by the transfer of mannose from mannose-P-Dol to serine or threonine residue, followed by extensions with N-acetylglucosamine (GlcNAc) and galactose (Gal) to generate core M1, M2 and M3 glycans. Core M1 and M2 glycans can then be further attached by fucose residues, sialic acid terminals and sulfatded glucuroinc acid terminals. Core M3 glycan is involved in the synthesis of alpha-dystroglycan, a heavily glycosylated protein found in muscle and brain tissues. Core M3 glycan contains a tandem repeat of ribitol 5-phosphate (Rbo5P) and -alpha3-GlcA-beta3-Xyl- repeating structures. Defects of genes encoding core glycans and modified core M3 glycans are associated with various congenital diseases, such as muscular dystrophies caused by reduced O-mannosylation of alpha-dystroglycan in skeletal muscles.

Reactions
* Dolichyl phosphate D-mannose + [Protein]-L-serine => (Man)1 (Ser/Thr)1. Dolichyl phosphate D-mannose + [Protein]-L-serine <=> Dolichyl phosphate + G13027 (R07620, EC 2.4.1.109). Catalysed by dolichyl-phosphate-mannose-protein mannosyltransferase: Tfu_0385.
